EMBL GEMs Rhodopseudomonas palustris JSC 3b: Murein Biosynthesis
Organism: Rhodopseudomonas palustris JSC 3b
12 reactions and 9 genes.
The model file names no subsystems; reactions are grouped by the subsystem or pathway that their identifiers have in BiGG, VMH, KEGG or MetaCyc, so a group may be only a fragment of its pathway.

1. Murein D,D-carboxypeptidase (murein5p3p) (periplasm), EC 3.4.16.4
   H2O + Two linked disacharide pentapeptide and tripeptide murein units (uncrosslinked, middle of chain) -> D-Alanine + Two linked disacharide tetrapeptide and tripeptide murein units (uncrosslinked, middle of chain)  (periplasm)
   Genes: WP_027276807.1 or WP_027277178.1 or WP_080674736.1

2. Murein L,D-carboxypeptidase (murein4p3p) (periplasm), EC 3.4.17.13
   H2O + Two linked disacharide tetrapeptide and tripeptide murein units (uncrosslinked, middle of chain) -> D-Alanine + Two linked disacharide tripeptide murein units (uncrosslinked, middle of chain)  (periplasm)

3. Murein polymerizing transglycosylase
   2 Undecaprenyl-diphospho-N-acetylmuramoyl-(N-acetylglucosamine)-L-ala-D-glu-meso-2,6-diaminopimeloyl-D-ala-D-ala [cytosol] -> 2 H+ [cytosol] + 2 Undecaprenyl diphosphate [cytosol] + Two linked disacharide pentapeptide murein units (uncrosslinked, middle of chain) [periplasm]
   Genes: WP_027277044.1 or WP_027277730.1 or WP_027278758.1 or WP_080674795.1 or (WP_027278120.1 and WP_080674795.1)

4. Murein crosslinking transpeptidase 1A:(A2pm->D-ala) (periplasm)
   Two linked disacharide pentapeptide murein units (uncrosslinked, middle of chain) -> D-Alanine + Two disacharide linked murein units, pentapeptide crosslinked tetrapeptide (A2pm->D-ala) (middle of chain)  (periplasm)
   Genes: WP_027278758.1

5. Murein D,D-carboxypeptidase (murein5px4p) (periplasm), EC 3.4.16.4
   H2O + Two disacharide linked murein units, pentapeptide crosslinked tetrapeptide (A2pm->D-ala) (middle of chain) -> D-Alanine + Two disacharide linked murein units, tetrapeptide corsslinked tetrapeptide (A2pm->D-ala) (middle of chain)  (periplasm)
   Genes: WP_027276807.1 or WP_027277178.1 or WP_080674736.1

6. Murein crosslinking transpeptidase 1B:(A2pm->A2pm) (periplasm)
   Two linked disacharide pentapeptide murein units (uncrosslinked, middle of chain) -> D-Alanyl-D-alanine + Two disacharide linked murein units, pentapeptide corsslinked tripeptide (A2pm->A2pm) (middle of chain)  (periplasm)
   Genes: WP_027278758.1

7. Murein D,D-carboxypeptidase (murein5p5p) (periplasm), EC 3.4.16.4
   H2O + Two linked disacharide pentapeptide murein units (uncrosslinked, middle of chain) -> D-Alanine + Two linked disacharide pentapeptide and tetrapeptide murein units (uncrosslinked, middle of chain)  (periplasm)
   Genes: WP_027276807.1 or WP_027277178.1 or WP_080674736.1

8. Murein D,D-carboxypeptidase (murein5p4p) (periplasm), EC 3.4.16.4
   H2O + Two linked disacharide pentapeptide and tetrapeptide murein units (uncrosslinked, middle of chain) -> D-Alanine + Two linked disacharide tetrapeptide murein units (uncrosslinked, middle of chain)  (periplasm)
   Genes: WP_027276807.1 or WP_027277178.1 or WP_080674736.1

9. Murein L,D-carboxypeptidase (murein4p4p) (periplasm), EC 3.4.17.13
   H2O + Two linked disacharide tetrapeptide murein units (uncrosslinked, middle of chain) -> D-Alanine + Two linked disacharide tetrapeptide and tripeptide murein units (uncrosslinked, middle of chain)  (periplasm)

10. Murein polymerizing transglycosylase 2 (three linked units)
   Undecaprenyl-diphospho-N-acetylmuramoyl-(N-acetylglucosamine)-L-ala-D-glu-meso-2,6-diaminopimeloyl-D-ala-D-ala [cytosol] + Two linked disacharide pentapeptide murein units (uncrosslinked, middle of chain) [periplasm] -> H+ [cytosol] + Undecaprenyl diphosphate [cytosol] + Three linked disacharide pentapeptide murein units (uncrosslinked, middle of chain) [periplasm]
   Genes: WP_027278758.1 or WP_080674795.1 or WP_080674869.1 or (WP_027278120.1 and WP_080674795.1)

11. Murein crosslinking transpeptidase 1A:(A2pm->D-ala) (periplasm)
   Three linked disacharide pentapeptide murein units (uncrosslinked, middle of chain) -> 2 D-Alanine + Three disacharide linked murein units (pentapeptide crosslinked tetrapeptide (A2pm->D-ala) tetrapeptide corsslinked tetrapeptide (A2pm->D-ala)) (middle of chain)  (periplasm)
   Genes: WP_027278758.1

12. Murein D,D-carboxypeptidase (murein5px4px4p) (periplasm), EC 3.4.16.4
   H2O + Three disacharide linked murein units (pentapeptide crosslinked tetrapeptide (A2pm->D-ala) tetrapeptide corsslinked tetrapeptide (A2pm->D-ala)) (middle of chain) -> D-Alanine + Three disacharide linked murein units (tetrapeptide crosslinked tetrapeptide (A2pm->D-ala) & tetrapeptide corsslinked tetrapeptide (A2pm->D-ala)) (middle of chain)  (periplasm)
   Genes: WP_027276807.1 or WP_027277178.1 or WP_080674736.1

Genes: WP_027278758.1, WP_027276807.1, WP_027277178.1, WP_080674736.1, WP_027277044.1, WP_027277730.1, WP_080674795.1, WP_027278120.1, WP_080674869.1